# Coenzyme metabolism > iron-sulfur cluster assembly machinery > mitochondrial ISC system > export machinery > sulfhydryl oxidase (ERV1)

Organism: Physcomitrium patens
Source: MapMan bin assignment (MapMan store resource 542)

Genes assigned to this bin (2):
- pp3c19_18310v3.1
- pp3c2_36820v3.1

Identifier: 7.11.2.3.2
Parent bin: Coenzyme metabolism > iron-sulfur cluster assembly machinery > mitochondrial ISC system > export machinery
